Thyroid hormone biosynthesis in Parambassis ranga

Class: Hormone biosynthesis. Proteins placed by automatic annotation (unreviewed entries).

Member: NAD(P)H oxidase (H2O2-forming) (EC 1.6.3.1). Genes: duox (A0A6P7IKX0)
  NADPH + O2 + H(+) = H2O2 + NADP(+) [RHEA:11260]
  NADH + O2 + H(+) = H2O2 + NAD(+) [RHEA:11264]
Member: NAD(P)H oxidase (H2O2-forming) (EC 1.6.3.1). Genes: duox (A0A6P7I6F4)
  NADH + O2 + H(+) = H2O2 + NAD(+) [RHEA:11264]
  NADPH + O2 + H(+) = H2O2 + NADP(+) [RHEA:11260]
